Organism: Corynebacterium glyciniphilum AJ 3170. Proteins placed by automatic annotation (unreviewed entries).

Member: phosphoenolpyruvate carboxykinase (GTP) (EC 4.1.1.32). Genes: pck (CGLY_14985, X5DQD4)
  oxaloacetate + GTP = phosphoenolpyruvate + GDP + CO2 [RHEA:10388]
Member: fructose-bisphosphatase (EC 3.1.3.11). Genes: glpX (CGLY_06225, X5DKQ4)
  beta-D-fructose 1,6-bisphosphate + H2O = beta-D-fructose 6-phosphate + phosphate [RHEA:11064]
Member: pyruvate, water dikinase (EC 2.7.9.2). Genes: ppsA (CGLY_12975, X5ECA6)
  pyruvate + ATP + H2O = phosphoenolpyruvate + AMP + phosphate + 2 H(+) [RHEA:11364]
Member: glucose-6-phosphate isomerase (EC 5.3.1.9). Genes: pgi (CGLY_12645, X5DUJ7)
  alpha-D-glucose 6-phosphate = beta-D-fructose 6-phosphate [RHEA:11816]
Member: triose-phosphate isomerase (EC 5.3.1.1). Genes: tpiA (CGLY_08455, X5EBY1)
  D-glyceraldehyde 3-phosphate = dihydroxyacetone phosphate [RHEA:18585]
Member: pyruvate carboxylase (EC 6.4.1.1). Genes: pyc1 (CGLY_13170, X5DUV2)
  hydrogencarbonate + pyruvate + ATP = oxaloacetate + ADP + phosphate + H(+) [RHEA:20844]

Pathway: gluconeogenesis (carbohydrate biosynthesis) in Corynebacterium glyciniphilum AJ 3170.
